Morganella morganii FAM24670

Carbohydrate-active enzymes of this genome, by CAZy family (locus or protein name [GenBank protein]).
Taxonomy ID: 582
Lineage: cellular organisms; Bacteria; Pseudomonadati; Pseudomonadota; Gammaproteobacteria; Enterobacterales; Morganellaceae; Morganella
Glycoside Hydrolases (GH) in 16 proteins; GlycosylTransferases (GT) in 39 proteins; Carbohydrate Esterases (CE) in 4 proteins; Auxiliary Activitys (AA) in 1 proteins; Carbohydrate-Binding Modules (CBM) in 3 proteins

GH2
  JC861_14425 (EbgA) [QXO49032.1]
GH3
  JC861_12900 (NagZ) [QXO48765.1]
GH23
  JC861_11460 [QXO48503.1]
  JC861_02250 (SltY) [QXO50491.1]
  JC861_04355 (MltC) [QXO50869.1]
  JC861_07150 (MltF) [QXO51365.1]
GH23+CBM50+CBM50
  JC861_04105 (MltD) [QXO50824.1]
GH24
  JC861_13355 [QXO48848.1]
  JC861_12665 [QXO48723.1]
  JC861_12305 [QXO48660.1]
GH32
  JC861_17560 [QXO49599.1]
GH65
  JC861_04770 [QXO50937.1]
GH73
  JC861_07805 (FlgJ) [QXO51486.1]
GH102
  JC861_02730 (MltA) [QXO50574.1]
GH103
  JC861_09525 [QXO51786.1]
GHnc
  JC861_18070 [QXO49684.1]
GT2
  JC861_20260 [QXO50061.1]
  JC861_20135 [QXO50039.1]
  JC861_00395 (fragment) [QXO50169.1]
  JC861_11400 (ArnC) [QXO48493.1]
  JC861_20280 [QXO50065.1]
  JC861_11645 [QXO48538.1]
  JC861_08005 [QXO51523.1]
  JC861_00390 (fragment) [QXO50168.1]
GT4
  JC861_20245 [QXO50058.1]
  JC861_00345 (fragment) [QXO50160.1]
  JC861_00350 (fragment) [QXO50161.1]
  JC861_20240 [QXO50057.1]
  JC861_08510 [QXO51610.1]
GT9
  JC861_20250 (RfaQ) [QXO50059.1]
  JC861_20225 (RfaF) [QXO50054.1]
  JC861_20230 (RfaC) [QXO50055.1]
GT14
  JC861_20160 [QXO50044.1]
GT19
  JC861_02900 (LpxB) [QXO50607.1]
GT25
  JC861_16700 [QXO49445.1]
  JC861_15810 [QXO49285.1]
GT26
  JC861_19375 (RffM) [QXO49915.1]
GT28
  JC861_15125 (MurG) [QXO49156.1]
GT30
  JC861_20255 (WaaA) [QXO50060.1]
GT51
  JC861_03900 (MrcB) [QXO50788.1]
  JC861_07310 (PbpC) [QXO51394.1]
  JC861_16745 (MtgA) [QXO49452.1]
  JC861_00490 (MrcA) [QXO50186.1]
  JC861_16600 (PbpC) [QXO49427.1]
GT56
  JC861_19385 [QXO49917.1]
GT60
  JC861_15790 [QXO49281.1]
GT83
  JC861_11385 (ArnT) [QXO48490.1]
  JC861_11370 (ArnT) [QXO48488.1]
GT101
  JC861_20390 [QXO52082.1]
GT113
  JC861_17025 [QXO49506.1]
GT119
  JC861_05015 (MrdB) [QXO50984.1]
  JC861_15130 (FtsW) [QXO49157.1]
GT120
  JC861_19380 (WzyE) [QXO49916.1]
GT121
  JC861_20275 [QXO50064.1]
GT122
  JC861_00385 [QXO50167.1]
CE9
  JC861_15585 (NagA) [QXO49243.1]
  JC861_09870 [QXO51846.1]
  JC861_05175 (NagA) [QXO51008.1]
CE11
  JC861_15095 (LpxC) [QXO49150.1]
AA10
  JC861_00165 [QXO50133.1]
CBM50
  JC861_03060 (NlpD) [QXO50631.1]
  JC861_09295 (MepM) [QXO51955.1]